Bacterial secretion system - Paracoccus suum
KEGG pathway pars03070
Organism: Paracoccus suum (Prokaryotes > Bacteria > Alphaproteobacteria > Paracoccus)
Derived from the reference map by orthology, which does not show that the pathway is active here.
Only part of this genome's gene assignments is listed here.
Class: Environmental Information Processing > Membrane transport

## Genes
* DRW48_01485: preprotein translocase subunit SecA [K03070; EC 7.4.2.8]
* DRW48_03585: protein-export chaperone SecB [K03071]
* secD (DRW48_07520): preprotein translocase subunit SecD [K03072]
* DRW48_06265: preprotein translocase subunit SecE [K03073]
* secF (DRW48_07525): preprotein translocase subunit SecF [K03074]
* DRW48_00480: preprotein translocase subunit SecG [K03075]
* DRW48_06465: preprotein translocase subunit SecY [K03076]
* DRW48_03180: signal recognition particle protein [K03106; EC 3.6.5.4]
* DRW48_15670: signal recognition particle-docking protein FtsY [K03110]
* tatB (DRW48_01035): sec-independent protein translocase protein TatB [K03117]
* tatC (DRW48_01030): sec-independent protein translocase protein TatC [K03118]
* DRW48_08480: conjugal transfer protein TraG [K03205; EC 7.4.2.8]
* yajC (DRW48_07515): preprotein translocase subunit YajC [K03210]
* DRW48_06610: membrane protein insertase YidC [K03217]
* DRW48_06655: transporter [K12340]
